Organism: Buchnera aphidicola (Therioaphis trifolii). Proteins placed by automatic annotation (unreviewed entries).

Sub-pathway: (S)-dihydroorotate from bicarbonate
Step 1 of 3: carbamoyl-phosphate synthase (glutamine-hydrolyzing) (EC 6.3.5.5); glutaminase (EC 3.5.1.2). Genes: carA (D9V81_00535, A0A4D6YMS1)
  hydrogencarbonate + L-glutamine + 2 ATP + H2O = carbamoyl phosphate + L-glutamate + 2 ADP + phosphate + 2 H(+) [RHEA:18633]
  L-glutamine + H2O = L-glutamate + NH4(+) [RHEA:15889]
Step 1 of 3: carbamoyl-phosphate synthase (glutamine-hydrolyzing) (EC 6.3.5.5); carbamoyl-phosphate synthase (ammonia) (EC 6.3.4.16). Genes: carB (D9V81_00530, A0A4D6YB18)
  hydrogencarbonate + L-glutamine + 2 ATP + H2O = carbamoyl phosphate + L-glutamate + 2 ADP + phosphate + 2 H(+) [RHEA:18633]
  hydrogencarbonate + NH4(+) + 2 ATP = carbamoyl phosphate + 2 ADP + phosphate + 2 H(+) [RHEA:18029]

Pathway: UMP biosynthesis via de novo pathway (pyrimidine metabolism) in Buchnera aphidicola (Therioaphis trifolii).
